A KEGG organism pathway
Organism: Chlorocebus sabaeus (green monkey) (Eukaryotes > Animals > Mammals > Primates)
Derived from the reference map by orthology, which does not show that the pathway is active here.

## Genes
* DDX46 (103245170): DEAD-box helicase 46 [K12811; EC 5.6.2.7]
* DDX39B (103221767): DExD-box helicase 39B [K12812; EC 5.6.2.7]
* DHX16 (103221826): DEAH-box helicase 16 [K12813; EC 5.6.2.6]
* DHX38 (103233190): DEAH-box helicase 38 [K12815; EC 5.6.2.6]
* CDC40 (103240593): cell division cycle 40 [K12816]
* PRPF18 (103237915): pre-mRNA processing factor 18 [K12817]
* DHX8 (103243854): DEAH-box helicase 8 [K12818; EC 5.6.2.6]
* SLU7 (103244907): SLU7 homolog, splicing factor [K12819]
* DHX15 (103246277): DEAH-box helicase 15 [K12820; EC 5.6.2.6]
* SNRPB (103215680): small nuclear ribonucleoprotein polypeptides [K11086]
* SNRPD1 (103222666): small nuclear ribonucleoprotein D1 polypeptide [K11087]
* SNRPD2 (103234875): small nuclear ribonucleoprotein D2 polypeptide [K11096]
* SNRPD3 (103223060): small nuclear ribonucleoprotein D3 polypeptide [K11088]
* SNRPE (103230267): small nuclear ribonucleoprotein polypeptide E [K11097]
* 103244060: small nuclear ribonucleoprotein E [K11097]
* SNRPF (103238901): small nuclear ribonucleoprotein polypeptide F [K11098]
* SNRPG (103220095): small nuclear ribonucleoprotein polypeptide G [K11099]
* SNRNP70 (103235019): small nuclear ribonucleoprotein U1 subunit 70 [K11093]
* SNRPA (103234712): small nuclear ribonucleoprotein polypeptide [K11091]
* SNRPC (103221629): small nuclear ribonucleoprotein polypeptide [K11095]

Name of this pathway: Spliceosome - Chlorocebus sabaeus (green monkey)
KEGG pathway csab03040
Class: Genetic Information Processing > Transcription

After transcription, eukaryotic mRNA precursors contain protein-coding exons and noncoding introns. In the following splicing, introns are excised and exons are joined by a macromolecular complex, the spliceosome. The standard spliceosome is made up of five small nuclear ribonucleoproteins (snRNPs), U1, U2, U4, U5, and U6 snRNPs, and several spliceosome-associated proteins (SAPs). Spliceosomes are not a simple stable complex, but a dynamic family of particles that assemble on the mRNA precursor and help fold it into a conformation that allows transesterification to proceed. Various spliceosome forms (e.g. A-, B- and C-complexes) have been identified.
